MapMan bin: Multi-process regulation > Programmed Cell Death (PCD) system > vacuole-mediated cell death > metacaspase-like regulator (MCP2)
Species: Lotus japonicus
Database: MapMan bin assignment (PLAZA 5.0)
Identifier: 27.2.4.3
Parent bin: Multi-process regulation > Programmed Cell Death (PCD) system > vacuole-mediated cell death

Genes assigned to this bin (3):
- Lj3g0008765
- Lj1g0008220
- Lj1g0026160
